Fatty acid beta-oxidation in Callorhinus ursinus

Class: Lipid metabolism. Proteins placed by automatic annotation (unreviewed entries).

Member: carnitine O-palmitoyltransferase (EC 2.3.1.21). Genes: CPT1B (A0A3Q7N3E5), CPT1A (A0A3Q7PZ07)
  (R)-carnitine + hexadecanoyl-CoA = O-hexadecanoyl-(R)-carnitine + CoA [RHEA:12661]
Member: carnitine O-palmitoyltransferase (EC 2.3.1.21); carnitine O-octanoyltransferase (EC 2.3.1.137). Genes: CPT2 (A0A3Q7P1J5)
  (R)-carnitine + hexadecanoyl-CoA = O-hexadecanoyl-(R)-carnitine + CoA [RHEA:12661]
  octanoyl-CoA + (R)-carnitine = O-octanoyl-(R)-carnitine + CoA [RHEA:17177]
  4,8-dimethylnonanoyl-CoA + (R)-carnitine = O-4,8-dimethylnonanoyl-(R)-carnitine + CoA [RHEA:44860]
  decanoyl-CoA + (R)-carnitine = O-decanoyl-(R)-carnitine + CoA [RHEA:44828]
  (R)-carnitine + octadecanoyl-CoA = O-octadecanoyl-(R)-carnitine + CoA [RHEA:44840]
  dodecanoyl-CoA + (R)-carnitine = O-dodecanoyl-R-carnitine + CoA [RHEA:40279]
  (R)-carnitine + (9Z)-octadecenoyl-CoA = O-(9Z)-octadecenoyl-(R)-carnitine + CoA [RHEA:44856]
  eicosanoyl-CoA + (R)-carnitine = O-eicosanoyl-(R)-carnitine + CoA [RHEA:44844]
  tetradecanoyl-CoA + (R)-carnitine = O-tetradecanoyl-(R)-carnitine + CoA [RHEA:44832]
  (9Z)-tetradecenoyl-CoA + (R)-carnitine = O-(9Z)-tetradecenoyl-(R)-carnitine + CoA [RHEA:44848]
  (5Z)-tetradecenoyl-CoA + (R)-carnitine = O-(5Z)-tetradecenoyl-(R)-carnitine + CoA [RHEA:44852]
Member: carnitine O-palmitoyltransferase (EC 2.3.1.21); carnitine O-octanoyltransferase (EC 2.3.1.137). Genes: CPT2 (A0A3Q7P157)
  (R)-carnitine + hexadecanoyl-CoA = O-hexadecanoyl-(R)-carnitine + CoA [RHEA:12661]
  octanoyl-CoA + (R)-carnitine = O-octanoyl-(R)-carnitine + CoA [RHEA:17177]
  4,8-dimethylnonanoyl-CoA + (R)-carnitine = O-4,8-dimethylnonanoyl-(R)-carnitine + CoA [RHEA:44860]
  decanoyl-CoA + (R)-carnitine = O-decanoyl-(R)-carnitine + CoA [RHEA:44828]
  (R)-carnitine + octadecanoyl-CoA = O-octadecanoyl-(R)-carnitine + CoA [RHEA:44840]
  eicosanoyl-CoA + (R)-carnitine = O-eicosanoyl-(R)-carnitine + CoA [RHEA:44844]
  (5Z)-tetradecenoyl-CoA + (R)-carnitine = O-(5Z)-tetradecenoyl-(R)-carnitine + CoA [RHEA:44852]
  tetradecanoyl-CoA + (R)-carnitine = O-tetradecanoyl-(R)-carnitine + CoA [RHEA:44832]
  (9Z)-tetradecenoyl-CoA + (R)-carnitine = O-(9Z)-tetradecenoyl-(R)-carnitine + CoA [RHEA:44848]
  (R)-carnitine + (9Z)-octadecenoyl-CoA = O-(9Z)-octadecenoyl-(R)-carnitine + CoA [RHEA:44856]
  dodecanoyl-CoA + (R)-carnitine = O-dodecanoyl-R-carnitine + CoA [RHEA:40279]
Member: enoyl-CoA hydratase (EC 4.2.1.17); long-chain-3-hydroxyacyl-CoA dehydrogenase (EC 1.1.1.211). Genes: HADHA (A0A3Q7NPV6)
  a (3S)-3-hydroxyacyl-CoA = a (2E)-enoyl-CoA + H2O [RHEA:16105]
  a 4-saturated-(3S)-3-hydroxyacyl-CoA = a (3E)-enoyl-CoA + H2O [RHEA:20724]
  (3S)-hydroxyhexadecanoyl-CoA + NAD(+) = 3-oxohexadecanoyl-CoA + NADH + H(+) [RHEA:31159]
  (3S)-hydroxydecanoyl-CoA + NAD(+) = 3-oxodecanoyl-CoA + NADH + H(+) [RHEA:31187]
  (3S)-hydroxyoctanoyl-CoA + NAD(+) = 3-oxooctanoyl-CoA + NADH + H(+) [RHEA:31195]
  (3S)-hydroxyhexadecanoyl-CoA = (2E)-hexadecenoyl-CoA + H2O [RHEA:31163]
  (3S)-hydroxyoctanoyl-CoA = (2E)-octenoyl-CoA + H2O [RHEA:31199]
  (3S)-hydroxytetradecanoyl-CoA + NAD(+) = 3-oxotetradecanoyl-CoA + NADH + H(+) [RHEA:31167]
  (3S)-3-hydroxydodecanoyl-CoA = (2E)-dodecenoyl-CoA + H2O [RHEA:31075]
  (3S)-3-hydroxydodecanoyl-CoA + NAD(+) = 3-oxododecanoyl-CoA + NADH + H(+) [RHEA:31179]
  1'-[1,2-di-(9Z,12Z-octadecadienoyl)-sn-glycero-3-phospho]-3'-[1-(9Z,12Z-octadecadienoyl)-sn-glycero-3-phospho]-glycerol + hexadecanoyl-CoA = 1'-[1,2-di-(9Z,12Z-octadecadienoyl)-sn-glycero-3-phospho]-3'-[1-(9Z,12Z-octadecadienoyl)-2-hexadecanoyl-sn-glycero-3-phospho]-glycerol + CoA [RHEA:43680]
  1'-[1,2-di-(9Z,12Z-octadecadienoyl)-sn-glycero-3-phospho]-3'-[1-(9Z,12Z-octadecadienoyl)-sn-glycero-3-phospho]-glycerol + (9Z,12Z)-octadecadienoyl-CoA = 1',3'-bis-[1,2-di-(9Z,12Z-octadecadienoyl)-sn-glycero-3-phospho]-glycerol + CoA [RHEA:43672]
  a long-chain (3S)-3-hydroxy fatty acyl-CoA + NAD(+) = a long-chain 3-oxo-fatty acyl-CoA + NADH + H(+) [RHEA:52656]
  1'-[1,2-di-(9Z,12Z-octadecadienoyl)-sn-glycero-3-phospho]-3'-[1-(9Z,12Z-octadecadienoyl)-sn-glycero-3-phospho]-glycerol + (9Z)-octadecenoyl-CoA = 1'-[1,2-di-(9Z,12Z-octadecadienoyl)-sn-glycero-3-phospho]-3'-[1-(9Z,12Z-octadecadienoyl)-2-(9Z-octadecenoyl)-sn-glycero-3-phospho]-glycerol + CoA [RHEA:43676]
Member: palmitoyl-protein hydrolase (EC 3.1.2.22). Genes: CPT1C (A0A3Q7MFU0)
  S-hexadecanoyl-L-cysteinyl-[protein] + H2O = L-cysteinyl-[protein] + hexadecanoate + H(+) [RHEA:19233]
Member: 3-hydroxyacyl-CoA dehydrogenase (EC 1.1.1.35); enoyl-CoA hydratase (EC 4.2.1.17); Delta(3)-Delta(2)-enoyl-CoA isomerase (EC 5.3.3.8). Genes: EHHADH (A0A3Q7QYS0)
  a (3S)-3-hydroxyacyl-CoA + NAD(+) = a 3-oxoacyl-CoA + NADH + H(+) [RHEA:22432]
  a 4-saturated-(3S)-3-hydroxyacyl-CoA = a (3E)-enoyl-CoA + H2O [RHEA:20724]
  a (3E)-enoyl-CoA = a 4-saturated (2E)-enoyl-CoA [RHEA:45228]
  a (3Z)-enoyl-CoA = a 4-saturated (2E)-enoyl-CoA [RHEA:45900]
  (3S)-hydroxyhexadecanoyl-CoA + NAD(+) = 3-oxohexadecanoyl-CoA + NADH + H(+) [RHEA:31159]
  (3S)-hydroxyhexanoyl-CoA = (2E)-hexenoyl-CoA + H2O [RHEA:30547]
  (3S)-hydroxydecanoyl-CoA = (2E)-decenoyl-CoA + H2O [RHEA:31191]
  (3S)-hydroxydecanoyl-CoA + NAD(+) = 3-oxodecanoyl-CoA + NADH + H(+) [RHEA:31187]
  (3E)-decenoyl-CoA = (2E)-decenoyl-CoA [RHEA:45752]
  (3E)-hexenoyl-CoA = (2E)-hexenoyl-CoA [RHEA:45736]
  (3S)-hydroxyhexadecanoyl-CoA = (2E)-hexadecenoyl-CoA + H2O [RHEA:31163]
  (3E,5Z)-tetradecadienoyl-CoA = (2E,5Z)-tetradecadienoyl-CoA [RHEA:47464]
  (3E,5Z)-octadienoyl-CoA = (2E,5Z)-octadienoyl-CoA [RHEA:49932]
  (3Z)-hexenoyl-CoA = (2E)-hexenoyl-CoA [RHEA:45748]
  (3S)-hydroxyhexadecanedioyl-CoA + NAD(+) = 3-oxohexadecanedioyl-CoA + NADH + H(+) [RHEA:40267]
  (2S,3S)-3-hydroxy-2-methylbutanoyl-CoA = (2E)-2-methylbut-2-enoyl-CoA + H2O [RHEA:31119]
  (2E)-hexadecenedioyl-CoA + H2O = (3S)-hydroxyhexadecanedioyl-CoA [RHEA:40259]
Member: enoyl-CoA hydratase 2 (EC 4.2.1.119); (3R)-hydroxyacyl-CoA dehydrogenase (EC 1.1.1.n12); 3alpha,7alpha,12alpha-trihydroxy-5beta-cholest-24-enoyl-CoA hydratase (EC 4.2.1.107). Genes: HSD17B4 (A0A3Q7PKN0)
  a (3R)-3-hydroxyacyl-CoA = a (2E)-enoyl-CoA + H2O [RHEA:26526]
  a (3R)-3-hydroxyacyl-CoA + NAD(+) = a 3-oxoacyl-CoA + NADH + H(+) [RHEA:32711]
  (24R,25R)-3alpha,7alpha,12alpha,24-tetrahydroxy-5beta-cholestan-26-oyl-CoA + NAD(+) = 3alpha,7alpha,12alpha-trihydroxy-24-oxo-5beta-cholestan-26-oyl-CoA + NADH + H(+) [RHEA:47088]
  (3R)-hydroxyhexadecanoyl-CoA + NAD(+) = 3-oxohexadecanoyl-CoA + NADH + H(+) [RHEA:40243]
  (2E)-hexadecenedioyl-CoA + H2O = (3R)-hydroxyhexadecanedioyl-CoA [RHEA:40255]
  (3R)-3-hydroxydecanoyl-CoA = (2E)-decenoyl-CoA + H2O [RHEA:45992]
  (24R,25R)-3alpha,7alpha,12alpha,24-tetrahydroxy-5beta-cholestan-26-oyl-CoA = (24E)-3alpha,7alpha,12alpha-trihydroxy-5beta-cholest-24-en-26-oyl-CoA + H2O [RHEA:18933]
  (3R)-hydroxyhexadecanedioyl-CoA + NAD(+) = 3-oxohexadecanedioyl-CoA + NADH + H(+) [RHEA:40263]
  (2E)-octenoyl-CoA + H2O = (3R)-hydroxyoctanoyl-CoA [RHEA:40187]
  (3R)-hydroxyhexadecanoyl-CoA = (2E)-hexadecenoyl-CoA + H2O [RHEA:39159]
  (3R)-3-hydroxydecanoyl-CoA + NAD(+) = 3-oxodecanoyl-CoA + NADH + H(+) [RHEA:45832]
  (3R)-hydroxyoctanoyl-CoA + NAD(+) = 3-oxooctanoyl-CoA + NADH + H(+) [RHEA:40191]
Member. Genes: ECH1 (A0A3Q7MT06)
  (3E,5Z)-octadienoyl-CoA = (2E,4E)-octadienoyl-CoA [RHEA:45244]
  (3E,5Z,8Z,11Z,14Z)-eicosapentaenoyl-CoA = (2E,4E,8Z,11Z,14Z)-eicosapentaenoyl-CoA [RHEA:45224]
